# Carbapenem biosynthesis - Fretibacter rubidus
KEGG pathway frb00332
Organism: Fretibacter rubidus (Prokaryotes > Bacteria > Alphaproteobacteria > Fretibacter)
The steps and any description are KEGG's general ones. This genome's genes are matched to them by orthology.
Only part of this genome's gene assignments is listed here.
Class: Metabolism > Biosynthesis of other secondary metabolites

Carbapenems are broad-spectrum beta-lactam antibiotics, which are often considered as the antibiotics of last resort. A naturally occurring carbapenem, thienamycin, was first discovered in Streptomyces cattleya. This diagram shows how a simple carbapenem, carbapenem-3-carboxylate, is synthesized from malonyl-CoA and pyrroline-5-carboxylate. For structurally complex carbapenems, such as thienamycin, olivanic acid, epi-thienamycin and carbapenems of the OA-6129 group, uncertainty remains about the mechanism and timing for the inversion of the C-5 carbapenam bridgehead, the desaturation of the C-2/C-3 bond and the attachment of the C-2 and C-6 side chains.

## Reactions
- L-Glutamate => L-Glutamyl 5-phosphate. ATP + L-Glutamate <=> ADP + L-Glutamyl 5-phosphate (R00239, EC 2.7.2.11). Catalysed by glutamate 5-kinase: proB (AB6B37_09550).
